Naphthalene degradation - Acinetobacter tibetensis
KEGG pathway atz00626
Organism: Acinetobacter tibetensis (Prokaryotes > Bacteria > other Gammaproteobacteria > Acinetobacter)
Genes are placed on KEGG's reference pathway by orthology. The organism may not use every step.
Class: Metabolism > Xenobiotics biodegradation and metabolism

[Reactions]
1-Hydroxymethylnaphthalene => 1-Naphthaldehyde. 1-Hydroxymethylnaphthalene + NAD+ <=> 1-Naphthaldehyde + NADH + H+ (R06917, EC 1.1.1.1). Catalysed by S-(hydroxymethyl)glutathione dehydrogenase / alcohol dehydrogenase: M5E07_07860; alcohol dehydrogenase, propanol-preferring: adhP (M5E07_15380); alcohol dehydrogenase: M5E07_09820.
(2-Naphthyl)methanol => 2-Naphthaldehyde. (2-Naphthyl)methanol + NAD+ <=> 2-Naphthaldehyde + NADH + H+ (R06927, EC 1.1.1.1). Catalysed by S-(hydroxymethyl)glutathione dehydrogenase / alcohol dehydrogenase: M5E07_07860; alcohol dehydrogenase, propanol-preferring: adhP; alcohol dehydrogenase: M5E07_09820.
